Pathway: Cysteine and methionine metabolism - Sulfurimicrobium lacus skT11
KEGG pathway slac00270
Organism: Sulfurimicrobium lacus skT11 (Prokaryotes > Bacteria > Betaproteobacteria > Sulfurimicrobium)
Derived from the reference map by orthology, which does not show that the pathway is active here.
Only part of this genome's gene assignments is listed here.
Class: Metabolism > Amino acid metabolism

Methionine biosynthesis, aspartate => homoserine => methionine (module M00017, partly present)
(1) L-Aspartate => 4-Phospho-L-aspartate. ATP + L-Aspartate <=> ADP + 4-Phospho-L-aspartate (R00480, EC 2.7.2.4). Catalysed by aspartate kinase: lysC (SKTS_31930).
(2) 4-Phospho-L-aspartate => L-Aspartate 4-semialdehyde. L-Aspartate 4-semialdehyde + Orthophosphate + NADP+ <=> 4-Phospho-L-aspartate + NADPH + H+ (R02291, EC 1.2.1.11). Catalysed by aspartate-semialdehyde dehydrogenase: asd (SKTS_13030).
(3) L-Aspartate 4-semialdehyde <=> L-Homoserine. L-Homoserine + NAD+ <=> L-Aspartate 4-semialdehyde + NADH + H+ (R01773, EC 1.1.1.3). Catalysed by homoserine dehydrogenase: hom (SKTS_24350). Alternatively: L-Homoserine + NADP+ <=> L-Aspartate 4-semialdehyde + NADPH + H+ (R01775, EC 1.1.1.3). Catalysed by homoserine dehydrogenase: hom.
(4) L-Homoserine <=> O-Succinyl-L-homoserine. Succinyl-CoA + L-Homoserine <=> CoA + O-Succinyl-L-homoserine (R01777, EC 2.3.1.46). Catalysed by homoserine O-acetyltransferase/O-succinyltransferase: metX (SKTS_35220).
(5) O-Succinyl-L-homoserine => L-Cystathionine. Reaction R03260.
(6) From the product of step 3: L-Homoserine => O-Phospho-L-homoserine. Reaction R01771.
(7) O-Phospho-L-homoserine => L-Cystathionine. Reaction R13363.
(8) L-Cystathionine => L-Homocysteine. L-Cystathionine + H2O <=> L-Homocysteine + Ammonia + Pyruvate (R01286, EC 4.4.1.13). Catalysed by cysteine-S-conjugate beta-lyase: SKTS_26900.
(9) L-Homocysteine => L-Methionine. 5-Methyltetrahydrofolate + L-Homocysteine <=> Tetrahydrofolate + L-Methionine (R00946, EC 2.1.1.13). Catalysed by 5-methyltetrahydrofolate--homocysteine methyltransferase: metH (SKTS_01490).

Methionine degradation (module M00035, partly present)
(1) L-Methionine => S-Adenosyl-L-methionine. Orthophosphate + Diphosphate + S-Adenosyl-L-methionine <=> ATP + L-Methionine + H2O (R00177, EC 2.5.1.6). Catalysed by S-adenosylmethionine synthetase: metK_1 (SKTS_01120), metK_2 (SKTS_27250).
(2) S-Adenosyl-L-methionine => S-Adenosyl-L-homocysteine. S-Adenosyl-L-methionine + DNA cytosine <=> S-Adenosyl-L-homocysteine + 5-Methylcytosine in DNA (R04858, EC 2.1.1.37). Catalysed by DNA (cytosine-5)-methyltransferase 1: SKTS_31110.
(3) S-Adenosyl-L-homocysteine => L-Homocysteine. S-Adenosyl-L-homocysteine + H2O <=> Adenosine + L-Homocysteine (R00192, EC 3.13.2.1). Catalysed by adenosylhomocysteinase: ahcY (SKTS_01110).
(4) L-Serine + L-Homocysteine => L-Cystathionine. Reaction R01290.

Further reactions
S-Adenosyl-L-methionine => S-Adenosylmethioninamine. S-Adenosyl-L-methionine + H+ <=> S-Adenosylmethioninamine + CO2 (R00178, EC 4.1.1.50). Catalysed by S-adenosylmethionine decarboxylase: SKTS_21330.
S-Adenosylmethioninamine => 5'-Methylthioadenosine. S-Adenosylmethioninamine + Putrescine <=> 5'-Methylthioadenosine + Spermidine (R01920, EC 2.5.1.16). Catalysed by spermidine synthase: speE_1 (SKTS_09180), speE1 (SKTS_21280), SKTS_21890, SKTS_21900, speE_2 (SKTS_27430), speE_3 (SKTS_29230).
5'-Methylthioadenosine => S-Methyl-5-thio-D-ribose 1-phosphate. 5'-Methylthioadenosine + Orthophosphate <=> Adenine + S-Methyl-5-thio-D-ribose 1-phosphate (R01402, EC 2.4.2.28). Catalysed by purine-nucleoside/S-methyl-5'-thioadenosine phosphorylase / adenosine deaminase: SKTS_26380.
S-Methyl-5-thio-D-ribose 1-phosphate <=> S-Methyl-5-thio-D-ribulose 1-phosphate (R04420, EC 5.3.1.23). Catalysed by methylthioribose-1-phosphate isomerase: mtnA (SKTS_24670).
L-Serine <=> O-Acetyl-L-serine. L-Serine + Acetyl-CoA <=> O-Acetyl-L-serine + CoA (R00586, EC 2.3.1.30). Catalysed by serine O-acetyltransferase: cysE (SKTS_15740).
5'-Methylthioadenosine => 5'-S-Methyl-5'-thioinosine. 5'-Methylthioadenosine + H2O <=> 5'-S-Methyl-5'-thioinosine + Ammonia (R09660, EC 3.5.4.31). Catalysed by 5-methylthioadenosine/S-adenosylhomocysteine deaminase: mtaD (SKTS_07720).
5'-S-Methyl-5'-thioinosine => S-Methyl-5-thio-D-ribose 1-phosphate. 5'-S-Methyl-5'-thioinosine + Orthophosphate <=> Hypoxanthine + S-Methyl-5-thio-D-ribose 1-phosphate (R09668, EC 2.4.2.44). Catalysed by 5'-methylthioinosine phosphorylase: SKTS_24600.
S-Inosyl-L-homocysteine => S-Adenosyl-L-homocysteine. S-Adenosyl-L-homocysteine + H2O <=> S-Inosyl-L-homocysteine + Ammonia (R00193, EC 3.5.4.28). Catalysed by 5-methylthioadenosine/S-adenosylhomocysteine deaminase: mtaD.
L-Homoserine => O-Acetyl-L-homoserine. Acetyl-CoA + L-Homoserine <=> CoA + O-Acetyl-L-homoserine (R01776, EC 2.3.1.31). Catalysed by homoserine O-acetyltransferase/O-succinyltransferase: metX.
2-Oxobutanoate <=> (S)-2-Aminobutanoate. (S)-2-Aminobutanoate + 2-Oxoglutarate <=> 2-Oxobutanoate + L-Glutamate (R10991, EC 2.6.1.42). Catalysed by branched-chain amino acid aminotransferase: ilvE (SKTS_17970).
(S)-2-Aminobutanoate => gamma-L-Glutamyl-L-2-aminobutyrate. ATP + L-Glutamate + (S)-2-Aminobutanoate <=> ADP + Orthophosphate + gamma-L-Glutamyl-L-2-aminobutyrate (R10993, EC 6.3.2.2). Catalysed by glutamate---cysteine ligase: gshA (SKTS_35130).
O-Succinyl-L-homoserine => L-Homocysteine. O-Succinyl-L-homoserine + Hydrogen sulfide <=> L-Homocysteine + Succinate (R01288, EC 2.5.1.-). Catalysed by O-succinylhomoserine sulfhydrylase: metZ (SKTS_13150).
L-Cysteine <=> Pyruvate. L-Cysteine + H2O <=> Hydrogen sulfide + Pyruvate + Ammonia (R00782, EC 4.4.1.13). Catalysed by cysteine-S-conjugate beta-lyase: SKTS_26900.
3-Sulfino-L-alanine => 3-Sulfinylpyruvate. 3-Sulfino-L-alanine + 2-Oxoglutarate <=> 3-Sulfinylpyruvate + L-Glutamate (R02619, EC 2.6.1.1). Catalysed by aspartate aminotransferase: aspC (SKTS_17840).
L-Cysteine <=> Mercaptopyruvate. L-Cysteine + 2-Oxoglutarate <=> Mercaptopyruvate + Glutamate (R00896, EC 2.6.1.1). Catalysed by aspartate aminotransferase: aspC.
L-Cysteate <=> 3-Sulfopyruvate. L-Cysteate + 2-Oxoglutarate <=> 3-Sulfopyruvate + L-Glutamate (R02433, EC 2.6.1.1). Catalysed by aspartate aminotransferase: aspC.
L-Cystine => Thiocysteine. L-Cystine + H2O <=> Pyruvate + Ammonia + Thiocysteine (R02408, EC 4.4.1.13). Catalysed by cysteine-S-conjugate beta-lyase: SKTS_26900.
O-Phospho-L-serine <=> 3-Phosphonooxypyruvate. O-Phospho-L-serine + 2-Oxoglutarate <=> 3-Phosphonooxypyruvate + L-Glutamate (R04173, EC 2.6.1.52). Catalysed by phosphoserine aminotransferase: serC (SKTS_07280).
O-Acetyl-L-serine => S-Sulfo-L-cysteine. O-Acetyl-L-serine + Thiosulfate <=> S-Sulfo-L-cysteine + Acetate (R03132, EC 2.5.1.144). Catalysed by S-sulfo-L-cysteine synthase (O-acetyl-L-serine-dependent): cysM (SKTS_07110).
